EMBL GEMs Enterococcus canis NBRC 100695: Starch and sucrose metabolism
Organism: Enterococcus canis NBRC 100695
4 reactions and 4 genes.
The model file names no subsystems; reactions are grouped by the subsystem or pathway that their identifiers have in BiGG, VMH, KEGG or MetaCyc, so a group may be only a fragment of its pathway.

1. Beta-glucosidase (BGLA), EC 3.2.1.74
   H2O + Cellobiose -> 2 D-Glucose  (cytosol)
   Genes: WP_067393793.1

2. Beta-glucoside kinase (BGLK)
   ATP + H2O + Cellobiose -> ADP + D-Glucose 6-phosphate + D-Glucose + H+  (cytosol)
   Genes: WP_067392672.1

3. Alpha glucosidase (MALT), EC 3.2.1.20
   H2O + Maltose -> 2 D-Glucose  (cytosol)
   Genes: WP_067392380.1

4. Maltose phosphorylase (MPL), EC 2.4.1.8
   Maltose + Phosphate -> D-Glucose + Beta D Glucose 1 phosphate  (cytosol)
   Genes: WP_067392372.1

Genes: WP_067393793.1, WP_067392672.1, WP_067392380.1, WP_067392372.1